Citrate cycle (TCA cycle) - Spirosoma foliorum
KEGG pathway sfol00020
Organism: Spirosoma foliorum (Prokaryotes > Bacteria > Bacteroidota > Spirosoma)
Genes are placed on KEGG's reference pathway by orthology. The organism may not use every step.
Class: Metabolism > Carbohydrate metabolism

[Citrate cycle (TCA cycle, Krebs cycle) (module M00009, complete in this genome)]
1. Acetyl-CoA + Oxaloacetate <=> Citrate. Citrate + CoA <=> Acetyl-CoA + H2O + Oxaloacetate (R00351, EC 2.3.3.1). Catalysed by citrate synthase: H3H32_29010.
2. Citrate <=> Isocitrate. Citrate <=> cis-Aconitate + H2O (R01325, EC 4.2.1.3). Catalysed by aconitate hydratase 2 / 2-methylisocitrate dehydratase: H3H32_07270; aconitate hydratase A / 2-methylisocitrate dehydratase: H3H32_12405. Then: Isocitrate <=> cis-Aconitate + H2O (R01900, EC 4.2.1.3). Catalysed by aconitate hydratase 2 / 2-methylisocitrate dehydratase: H3H32_07270; aconitate hydratase A / 2-methylisocitrate dehydratase: H3H32_12405. Alternatively: Citrate <=> Isocitrate (R01324, EC 4.2.1.3). Catalysed by aconitate hydratase 2 / 2-methylisocitrate dehydratase: H3H32_07270; aconitate hydratase A / 2-methylisocitrate dehydratase: H3H32_12405.
3. Isocitrate => 2-Oxoglutarate. Isocitrate + NADP+ <=> Oxalosuccinate + NADPH + H+ (R01899, EC 1.1.1.42). Catalysed by isocitrate dehydrogenase: H3H32_27490. Then: Oxalosuccinate <=> 2-Oxoglutarate + CO2 (R00268, EC 1.1.1.42). Catalysed by isocitrate dehydrogenase: H3H32_27490. Alternatively: Isocitrate + NADP+ <=> 2-Oxoglutarate + CO2 + NADPH + H+ (R00267, EC 1.1.1.42). Catalysed by isocitrate dehydrogenase: H3H32_27490.
4. 2-Oxoglutarate + Enzyme N6-(lipoyl)lysine => [Dihydrolipoyllysine-residue succinyltransferase] S-succinyldihydrolipoyllysine. 2-Oxoglutarate + Thiamin diphosphate <=> 3-Carboxy-1-hydroxypropyl-ThPP + CO2 (R00621, EC 1.2.4.2). Catalysed by 2-oxoglutarate dehydrogenase E1 component: H3H32_28940. Then: 3-Carboxy-1-hydroxypropyl-ThPP + Enzyme N6-(lipoyl)lysine <=> [Dihydrolipoyllysine-residue succinyltransferase] S-succinyldihydrolipoyllysine + Thiamin diphosphate (R03316, EC 1.2.4.2). Catalysed by 2-oxoglutarate dehydrogenase E1 component: H3H32_28940. Alternatively: 2-Oxoglutarate + Enzyme N6-(lipoyl)lysine <=> [Dihydrolipoyllysine-residue succinyltransferase] S-succinyldihydrolipoyllysine + CO2 (R01700, EC 1.2.4.2). Catalysed by 2-oxoglutarate dehydrogenase E1 component: H3H32_28940.
5. [Dihydrolipoyllysine-residue succinyltransferase] S-succinyldihydrolipoyllysine <=> Succinyl-CoA + Enzyme N6-(dihydrolipoyl)lysine. Succinyl-CoA + Enzyme N6-(dihydrolipoyl)lysine <=> CoA + [Dihydrolipoyllysine-residue succinyltransferase] S-succinyldihydrolipoyllysine (R02570, EC 2.3.1.61). Catalysed by 2-oxoglutarate dehydrogenase E2 component (dihydrolipoamide succinyltransferase): H3H32_17170, odhB (H3H32_28945).
6. Enzyme N6-(dihydrolipoyl)lysine <=> Enzyme N6-(lipoyl)lysine. Enzyme N6-(dihydrolipoyl)lysine + NAD+ <=> Enzyme N6-(lipoyl)lysine + NADH + H+ (R07618, EC 1.8.1.4). Catalysed by dihydrolipoyl dehydrogenase: lpdA (H3H32_27430), lpdA (H3H32_32480).
7. Succinyl-CoA <=> Succinate. ATP + Succinate + CoA <=> ADP + Orthophosphate + Succinyl-CoA (R00405, EC 6.2.1.5). Catalysed by succinyl-CoA synthetase alpha subunit: sucD (H3H32_20790); succinyl-CoA synthetase beta subunit: sucC (H3H32_17890).
8. Succinate <=> Fumarate. Quinone + Succinate <=> Hydroquinone + Fumarate (R02164, EC 1.3.5.1). Catalysed by succinate dehydrogenase flavoprotein subunit: H3H32_28800; succinate dehydrogenase iron-sulfur subunit: H3H32_28795; succinate dehydrogenase cytochrome b subunit: H3H32_11905, H3H32_28805.
9. Fumarate <=> (S)-Malate. (S)-Malate <=> Fumarate + H2O (R01082, EC 4.2.1.2). Catalysed by fumarate hydratase, class II: fumC (H3H32_15835).
10. (S)-Malate => Oxaloacetate. (S)-Malate + NAD+ <=> Oxaloacetate + NADH + H+ (R00342, EC 1.1.1.37). Catalysed by malate dehydrogenase: mdh (H3H32_25165). Alternatively: (S)-Malate + Quinone <=> Oxaloacetate + Hydroquinone (R00361, EC 1.1.5.4). Catalysed by malate dehydrogenase (quinone): H3H32_15640.

[Pyruvate oxidation, pyruvate => acetyl-CoA (module M00307, complete in this genome)]
1. Pyruvate + Thiamin diphosphate => 2-(alpha-Hydroxyethyl)thiamine diphosphate. Pyruvate + Thiamin diphosphate <=> 2-(alpha-Hydroxyethyl)thiamine diphosphate + CO2 (R00014, EC 1.2.4.1). Catalysed by pyruvate dehydrogenase E1 component subunit alpha: pdhA (H3H32_30120); pyruvate dehydrogenase E1 component subunit beta: H3H32_29630.
2. 2-(alpha-Hydroxyethyl)thiamine diphosphate + Enzyme N6-(lipoyl)lysine <=> [Dihydrolipoyllysine-residue acetyltransferase] S-acetyldihydrolipoyllysine + Thiamin diphosphate (R03270, EC 1.2.4.1). Catalysed by pyruvate dehydrogenase E1 component subunit alpha: pdhA; pyruvate dehydrogenase E1 component subunit beta: H3H32_29630.
3. [Dihydrolipoyllysine-residue acetyltransferase] S-acetyldihydrolipoyllysine <=> Acetyl-CoA + Enzyme N6-(dihydrolipoyl)lysine. Acetyl-CoA + Enzyme N6-(dihydrolipoyl)lysine <=> CoA + [Dihydrolipoyllysine-residue acetyltransferase] S-acetyldihydrolipoyllysine (R02569, EC 2.3.1.12). Catalysed by pyruvate dehydrogenase E2 component (dihydrolipoyllysine-residue acetyltransferase): H3H32_02150.
- Alternative to steps 1-3: Pyruvate => Acetyl-CoA. Pyruvate + CoA + NAD+ <=> Acetyl-CoA + CO2 + NADH + H+ (R00209, EC 1.2.1.104). Catalysed by pyruvate dehydrogenase E1 component subunit alpha: pdhA; pyruvate dehydrogenase E1 component subunit beta: H3H32_29630; dihydrolipoyl dehydrogenase: lpdA; pyruvate dehydrogenase E2 component (dihydrolipoyllysine-residue acetyltransferase): H3H32_02150.
4. Enzyme N6-(dihydrolipoyl)lysine <=> Enzyme N6-(lipoyl)lysine. Reaction R07618 (lpdA), as in step 6 of module M00009.

[Further reactions]
- Pyruvate => Oxaloacetate. ATP + Pyruvate + HCO3- <=> ADP + Orthophosphate + Oxaloacetate (R00344, EC 6.4.1.1). Catalysed by pyruvate carboxylase: H3H32_36320.

[Modules complete in this genome]
- Citrate cycle, first carbon oxidation, oxaloacetate => 2-oxoglutarate (M00010)
- Citrate cycle, second carbon oxidation, 2-oxoglutarate => oxaloacetate (M00011)
- Citrate cycle (TCA cycle, Krebs cycle) (M00009)
- Pyruvate oxidation, pyruvate => acetyl-CoA (M00307)
